One subsystem of Lachancea_fermentati (Yeast-Species-GEMs, models), a genome-scale metabolic model of Lachancea fermentati: 556 reactions and 33 genes (part 1 of 4).

reaction | equation | compartment | EC | gene rule | PMID
ethanolamine kinase | ATP + ethanolamine -> ADP + H+ + O-phosphoethanolamine | cytoplasm | 2.7.1.32, 2.7.1.82 | A0A1G4MJX8_LACFM | -
phosphoethanolamine cytidyltransferase | CTP + H+ + O-phosphoethanolamine -> CDP-ethanolamine + diphosphate | cytoplasm | 2.7.7.14 | A0A1G4MB04_LACFM | -
glycerol-3-phosphate dehydrogenase (NAD) | dihydroxyacetone phosphate + H+ + NADH -> glycerol 3-phosphate + NAD | cytoplasm | 1.1.1.8 | A0A1G4MHJ2_LACFM | -
glycerophosphodiester phosphodiesterase (glycerophosphocholine) | H2O + sn-glycero-3-phosphocholine -> choline + glycerol 3-phosphate + H+ | cytoplasm | 3.1.4.46 | A0A1G4MIQ9_LACFM | -
choline kinase | ATP + choline -> ADP + choline phosphate + H+ | cytoplasm | 2.7.1.32 | A0A1G4MJX8_LACFM | -
choline phosphate cytididyltransferase | choline phosphate + CTP + H+ -> CDP-choline + diphosphate | cytoplasm | 2.7.7.15 | A0A1G4M746_LACFM | -
glycerol-3-phosphate acyltransferase (16:0), ER membrane | palmitoyl-CoA + glycerol 3-phosphate -> CoA + 1-acyl-sn-glycerol 3-phosphate (16:0) | endoplasmic reticulum membrane | 2.3.1.15, 2.3.1.42 | A0A1G4MEG2_LACFM or A0A1G4MAX2_LACFM | -
1-acyl-sn-glycerol-3-phosphate acyltransferase (1-16:0, 2-16:1), ER membrane | palmitoleoyl-CoA(4-) + 1-acyl-sn-glycerol 3-phosphate (16:0) -> CoA + phosphatidate (1-16:0, 2-16:1) | endoplasmic reticulum membrane | 2.3.1.23, 2.3.1.51 | A0A1G4MA38_LACFM | -
PA phosphatase (1-16:0, 2-16:1), ER membrane | H2O + phosphatidate (1-16:0, 2-16:1) -> phosphate + diglyceride (1-16:0, 2-16:1) | endoplasmic reticulum membrane | 3.1.3.4 | A0A1G4MDL3_LACFM | -
DAG kinase (1-16:0, 2-16:1), ER membrane | diglyceride (1-16:0, 2-16:1) + CTP -> H+ + phosphatidate (1-16:0, 2-16:1) + CDP | endoplasmic reticulum membrane | 2.7.1.174 | A0A1G4M6M4_LACFM | -
CDP-diacylglycerol synthase (1-16:0, 2-16:1), ER membrane | H+ + phosphatidate (1-16:0, 2-16:1) + CTP <-> diphosphate + CDP-diacylglycerol (1-16:0, 2-16:1) | endoplasmic reticulum membrane | 2.7.7.41 | A0A1G4MCN9_LACFM | -
PI synthase (1-16:0, 2-16:1), ER membrane | CDP-diacylglycerol (1-16:0, 2-16:1) + myo-inositol -> H+ + CMP + 1-phosphatidyl-1D-myo-inositol (1-16:0, 2-16:1) | endoplasmic reticulum membrane | 2.7.8.11 | A0A1G4MBA6_LACFM | -
ethanolaminephosphotransferase (1-16:0, 2-16:1), ER membrane | diglyceride (1-16:0, 2-16:1) + CDP-ethanolamine -> H+ + CMP + phosphatidylethanolamine (1-16:0, 2-16:1) | endoplasmic reticulum membrane | 2.7.8.1, 2.7.8.2 | A0A1G4MF80_LACFM | -
PE methyltransferase (1-16:0, 2-16:1), ER membrane | phosphatidylethanolamine (1-16:0, 2-16:1) + S-adenosyl-L-methionine -> H+ + S-adenosyl-L-homocysteine + phosphatidyl-N-methylethanolamine (1-16:0, 2-16:1) | endoplasmic reticulum membrane | 2.1.1.17, 2.1.1.71 | A0A1G4MAN0_LACFM or A0A1G4M739_LACFM | -
phosphatidyl-N-methylethanolamine methyltransferase (1-16:0, 2-16:1), ER membrane | S-adenosyl-L-methionine + phosphatidyl-N-methylethanolamine (1-16:0, 2-16:1) -> H+ + S-adenosyl-L-homocysteine + phosphatidyl-N,N-dimethylethanolamine (1-16:0, 2-16:1) | endoplasmic reticulum membrane | 2.1.1.17, 2.1.1.71 | A0A1G4M739_LACFM | -
phosphatidyl-N,N-dimethylethanolamine methyltransferase (1-16:0, 2-16:1), ER membrane | S-adenosyl-L-methionine + phosphatidyl-N,N-dimethylethanolamine (1-16:0, 2-16:1) -> H+ + S-adenosyl-L-homocysteine + phosphatidylcholine (1-16:0, 2-16:1) | endoplasmic reticulum membrane | 2.1.1.17, 2.1.1.71 | A0A1G4M739_LACFM | -
PC phospholipase B (1-16:0, 2-16:1), ER membrane | H2O + phosphatidylcholine (1-16:0, 2-16:1) -> H+ + palmitoleate + 1-acylglycerophosphocholine (16:0) | endoplasmic reticulum membrane | 3.1.1.5 | A0A1G4M6D8_LACFM | -
LPC phospholipase B (16:0), ER membrane | H2O + 1-acylglycerophosphocholine (16:0) -> H+ + palmitate + sn-glycero-3-phosphocholine | endoplasmic reticulum membrane | 3.1.1.5 | A0A1G4M6D8_LACFM | -
cholinephosphotransferase (1-16:0, 2-16:1), ER membrane | diglyceride (1-16:0, 2-16:1) + CDP-choline -> H+ + CMP + phosphatidylcholine (1-16:0, 2-16:1) | endoplasmic reticulum membrane | 2.7.8.1, 2.7.8.2 | A0A1G4MF80_LACFM | -
1-acyl-sn-glycerol-3-phosphate acyltransferase (1-16:0, 2-18:1), ER membrane | oleoyl-CoA + 1-acyl-sn-glycerol 3-phosphate (16:0) -> CoA + phosphatidate (1-16:0, 2-18:1) | endoplasmic reticulum membrane | 2.3.1.23, 2.3.1.51 | A0A1G4MD39_LACFM or A0A1G4MA38_LACFM | -
PA phosphatase (1-16:0, 2-18:1), ER membrane | H2O + phosphatidate (1-16:0, 2-18:1) -> phosphate + diglyceride (1-16:0, 2-18:1) | endoplasmic reticulum membrane | 3.1.3.4 | A0A1G4MDL3_LACFM | -
DAG kinase (1-16:0, 2-18:1), ER membrane | diglyceride (1-16:0, 2-18:1) + CTP -> H+ + phosphatidate (1-16:0, 2-18:1) + CDP | endoplasmic reticulum membrane | 2.7.1.174 | A0A1G4M6M4_LACFM | -
CDP-diacylglycerol synthase (1-16:0, 2-18:1), ER membrane | H+ + phosphatidate (1-16:0, 2-18:1) + CTP <-> diphosphate + CDP-diacylglycerol (1-16:0, 2-18:1) | endoplasmic reticulum membrane | 2.7.7.41 | A0A1G4MCN9_LACFM | -
PI synthase (1-16:0, 2-18:1), ER membrane | CDP-diacylglycerol (1-16:0, 2-18:1) + myo-inositol -> H+ + CMP + 1-phosphatidyl-1D-myo-inositol (1-16:0, 2-18:1) | endoplasmic reticulum membrane | 2.7.8.11 | A0A1G4MBA6_LACFM | -
ethanolaminephosphotransferase (1-16:0, 2-18:1), ER membrane | diglyceride (1-16:0, 2-18:1) + CDP-ethanolamine -> H+ + CMP + phosphatidylethanolamine (1-16:0, 2-18:1) | endoplasmic reticulum membrane | 2.7.8.1, 2.7.8.2 | A0A1G4MF80_LACFM | -
PE methyltransferase (1-16:0, 2-18:1), ER membrane | S-adenosyl-L-methionine + phosphatidylethanolamine (1-16:0, 2-18:1) -> H+ + S-adenosyl-L-homocysteine + phosphatidyl-N-methylethanolamine (1-16:0, 2-18:1) | endoplasmic reticulum membrane | 2.1.1.17, 2.1.1.71 | A0A1G4MAN0_LACFM or A0A1G4M739_LACFM | -
phosphatidyl-N-methylethanolamine methyltransferase (1-16:0, 2-18:1), ER membrane | S-adenosyl-L-methionine + phosphatidyl-N-methylethanolamine (1-16:0, 2-18:1) -> H+ + S-adenosyl-L-homocysteine + phosphatidyl-N,N-dimethylethanolamine (1-16:0, 2-18:1) | endoplasmic reticulum membrane | 2.1.1.17, 2.1.1.71 | A0A1G4M739_LACFM | -
phosphatidyl-N,N-dimethylethanolamine methyltransferase (1-16:0, 2-18:1), ER membrane | S-adenosyl-L-methionine + phosphatidyl-N,N-dimethylethanolamine (1-16:0, 2-18:1) -> H+ + S-adenosyl-L-homocysteine + phosphatidylcholine (1-16:0, 2-18:1) | endoplasmic reticulum membrane | 2.1.1.17, 2.1.1.71 | A0A1G4M739_LACFM | -
PC phospholipase B (1-16:0, 2-18:1), ER membrane | H2O + phosphatidylcholine (1-16:0, 2-18:1) -> H+ + oleate + 1-acylglycerophosphocholine (16:0) | endoplasmic reticulum membrane | 3.1.1.5 | A0A1G4M6D8_LACFM | -
cholinephosphotransferase (1-16:0, 2-18:1), ER membrane | diglyceride (1-16:0, 2-18:1) + CDP-choline -> H+ + CMP + phosphatidylcholine (1-16:0, 2-18:1) | endoplasmic reticulum membrane | 2.7.8.1, 2.7.8.2 | A0A1G4MF80_LACFM | -
glycerol-3-phosphate acyltransferase (16:1), ER membrane | palmitoleoyl-CoA(4-) + glycerol 3-phosphate -> CoA + 1-acyl-sn-glycerol 3-phosphate (16:1) | endoplasmic reticulum membrane | 2.3.1.15, 2.3.1.42 | A0A1G4MEG2_LACFM or A0A1G4MAX2_LACFM | -
1-acyl-sn-glycerol-3-phosphate acyltransferase (1-16:1, 2-16:1), ER membrane | palmitoleoyl-CoA(4-) + 1-acyl-sn-glycerol 3-phosphate (16:1) -> CoA + phosphatidate (1-16:1, 2-16:1) | endoplasmic reticulum membrane | 2.3.1.23, 2.3.1.51 | A0A1G4MA38_LACFM | -
PA phosphatase (1-16:1, 2-16:1), ER membrane | H2O + phosphatidate (1-16:1, 2-16:1) -> phosphate + diglyceride (1-16:1, 2-16:1) | endoplasmic reticulum membrane | 3.1.3.4 | A0A1G4MDL3_LACFM | -
DAG kinase (1-16:1, 2-16:1), ER membrane | diglyceride (1-16:1, 2-16:1) + CTP -> H+ + phosphatidate (1-16:1, 2-16:1) + CDP | endoplasmic reticulum membrane | 2.7.1.174 | A0A1G4M6M4_LACFM | -
CDP-diacylglycerol synthase (1-16:1, 2-16:1), ER membrane | H+ + phosphatidate (1-16:1, 2-16:1) + CTP <-> diphosphate + CDP-diacylglycerol (1-16:1, 2-16:1) | endoplasmic reticulum membrane | 2.7.7.41 | A0A1G4MCN9_LACFM | -
PI synthase (1-16:1, 2-16:1), ER membrane | CDP-diacylglycerol (1-16:1, 2-16:1) + myo-inositol -> H+ + CMP + 1-phosphatidyl-1D-myo-inositol (1-16:1, 2-16:1) | endoplasmic reticulum membrane | 2.7.8.11 | A0A1G4MBA6_LACFM | -
ethanolaminephosphotransferase (1-16:1, 2-16:1), ER membrane | diglyceride (1-16:1, 2-16:1) + CDP-ethanolamine -> H+ + CMP + phosphatidylethanolamine (1-16:1, 2-16:1) | endoplasmic reticulum membrane | 2.7.8.1, 2.7.8.2 | A0A1G4MF80_LACFM | -
PE methyltransferase (1-16:1, 2-16:1), ER membrane | S-adenosyl-L-methionine + phosphatidylethanolamine (1-16:1, 2-16:1) -> H+ + S-adenosyl-L-homocysteine + phosphatidyl-N-methylethanolamine (1-16:1, 2-16:1) | endoplasmic reticulum membrane | 2.1.1.17, 2.1.1.71 | A0A1G4MAN0_LACFM or A0A1G4M739_LACFM | -
phosphatidyl-N-methylethanolamine methyltransferase (1-16:1, 2-16:1), ER membrane | S-adenosyl-L-methionine + phosphatidyl-N-methylethanolamine (1-16:1, 2-16:1) -> H+ + S-adenosyl-L-homocysteine + phosphatidyl-N,N-dimethylethanolamine (1-16:1, 2-16:1) | endoplasmic reticulum membrane | 2.1.1.17, 2.1.1.71 | A0A1G4M739_LACFM | -
phosphatidyl-N,N-dimethylethanolamine methyltransferase (1-16:1, 2-16:1), ER membrane | S-adenosyl-L-methionine + phosphatidyl-N,N-dimethylethanolamine (1-16:1, 2-16:1) -> H+ + S-adenosyl-L-homocysteine + phosphatidylcholine (1-16:1, 2-16:1) | endoplasmic reticulum membrane | 2.1.1.17, 2.1.1.71 | A0A1G4M739_LACFM | -
PC phospholipase B (1-16:1, 2-16:1), ER membrane | H2O + phosphatidylcholine (1-16:1, 2-16:1) -> H+ + palmitoleate + 1-acylglycerophosphocholine (16:1) | endoplasmic reticulum membrane | 3.1.1.5 | A0A1G4M6D8_LACFM | -
LPC phospholipase B (16:1), ER membrane | H2O + 1-acylglycerophosphocholine (16:1) -> H+ + palmitoleate + sn-glycero-3-phosphocholine | endoplasmic reticulum membrane | 3.1.1.5 | A0A1G4M6D8_LACFM | -
cholinephosphotransferase (1-16:1, 2-16:1), ER membrane | diglyceride (1-16:1, 2-16:1) + CDP-choline -> H+ + CMP + phosphatidylcholine (1-16:1, 2-16:1) | endoplasmic reticulum membrane | 2.7.8.1, 2.7.8.2 | A0A1G4MF80_LACFM | -
1-acyl-sn-glycerol-3-phosphate acyltransferase (1-16:1, 2-18:1), ER membrane | oleoyl-CoA + 1-acyl-sn-glycerol 3-phosphate (16:1) -> CoA + phosphatidate (1-16:1, 2-18:1) | endoplasmic reticulum membrane | 2.3.1.23, 2.3.1.51 | A0A1G4MD39_LACFM or A0A1G4MA38_LACFM | -
PA phosphatase (1-16:1, 2-18:1), ER membrane | H2O + phosphatidate (1-16:1, 2-18:1) -> phosphate + diglyceride (1-16:1, 2-18:1) | endoplasmic reticulum membrane | 3.1.3.4 | A0A1G4MDL3_LACFM | -
DAG kinase (1-16:1, 2-18:1), ER membrane | diglyceride (1-16:1, 2-18:1) + CTP -> H+ + phosphatidate (1-16:1, 2-18:1) + CDP | endoplasmic reticulum membrane | 2.7.1.174 | A0A1G4M6M4_LACFM | -
CDP-diacylglycerol synthase (1-16:1, 2-18:1), ER membrane | H+ + phosphatidate (1-16:1, 2-18:1) + CTP <-> diphosphate + CDP-diacylglycerol (1-16:1, 2-18:1) | endoplasmic reticulum membrane | 2.7.7.41 | A0A1G4MCN9_LACFM | -
PI synthase (1-16:1, 2-18:1), ER membrane | CDP-diacylglycerol (1-16:1, 2-18:1) + myo-inositol -> H+ + CMP + 1-phosphatidyl-1D-myo-inositol (1-16:1, 2-18:1) | endoplasmic reticulum membrane | 2.7.8.11 | A0A1G4MBA6_LACFM | -
ethanolaminephosphotransferase (1-16:1, 2-18:1), ER membrane | diglyceride (1-16:1, 2-18:1) + CDP-ethanolamine -> H+ + CMP + phosphatidylethanolamine (1-16:1, 2-18:1) | endoplasmic reticulum membrane | 2.7.8.1, 2.7.8.2 | A0A1G4MF80_LACFM | -
PE methyltransferase (1-16:1, 2-18:1), ER membrane | S-adenosyl-L-methionine + phosphatidylethanolamine (1-16:1, 2-18:1) -> H+ + S-adenosyl-L-homocysteine + phosphatidyl-N-methylethanolamine (1-16:1, 2-18:1) | endoplasmic reticulum membrane | 2.1.1.17, 2.1.1.71 | A0A1G4MAN0_LACFM or A0A1G4M739_LACFM | -
phosphatidyl-N-methylethanolamine methyltransferase (1-16:1, 2-18:1), ER membrane | S-adenosyl-L-methionine + phosphatidyl-N-methylethanolamine (1-16:1, 2-18:1) -> H+ + S-adenosyl-L-homocysteine + phosphatidyl-N,N-dimethylethanolamine (1-16:1, 2-18:1) | endoplasmic reticulum membrane | 2.1.1.17, 2.1.1.71 | A0A1G4M739_LACFM | -
phosphatidyl-N,N-dimethylethanolamine methyltransferase (1-16:1, 2-18:1), ER membrane | S-adenosyl-L-methionine + phosphatidyl-N,N-dimethylethanolamine (1-16:1, 2-18:1) -> H+ + S-adenosyl-L-homocysteine + phosphatidylcholine (1-16:1, 2-18:1) | endoplasmic reticulum membrane | 2.1.1.17, 2.1.1.71 | A0A1G4M739_LACFM | -
PC phospholipase B (1-16:1, 2-18:1), ER membrane | H2O + phosphatidylcholine (1-16:1, 2-18:1) -> H+ + oleate + 1-acylglycerophosphocholine (16:1) | endoplasmic reticulum membrane | 3.1.1.5 | A0A1G4M6D8_LACFM | -
cholinephosphotransferase (1-16:1, 2-18:1), ER membrane | diglyceride (1-16:1, 2-18:1) + CDP-choline -> H+ + CMP + phosphatidylcholine (1-16:1, 2-18:1) | endoplasmic reticulum membrane | 2.7.8.1, 2.7.8.2 | A0A1G4MF80_LACFM | -
glycerol-3-phosphate acyltransferase (18:0), ER membrane | stearoyl-CoA + glycerol 3-phosphate -> CoA + 1-acyl-sn-glycerol 3-phosphate (18:0) | endoplasmic reticulum membrane | 2.3.1.15, 2.3.1.42 | A0A1G4MEG2_LACFM or A0A1G4MAX2_LACFM | -
1-acyl-sn-glycerol-3-phosphate acyltransferase (1-18:0, 2-16:1), ER membrane | palmitoleoyl-CoA(4-) + 1-acyl-sn-glycerol 3-phosphate (18:0) -> CoA + phosphatidate (1-18:0, 2-16:1) | endoplasmic reticulum membrane | 2.3.1.23, 2.3.1.51 | A0A1G4MA38_LACFM | -
PA phosphatase (1-18:0, 2-16:1), ER membrane | H2O + phosphatidate (1-18:0, 2-16:1) -> phosphate + diglyceride (1-18:0, 2-16:1) | endoplasmic reticulum membrane | 3.1.3.4 | A0A1G4MDL3_LACFM | -
DAG kinase (1-18:0, 2-16:1), ER membrane | diglyceride (1-18:0, 2-16:1) + CTP -> H+ + phosphatidate (1-18:0, 2-16:1) + CDP | endoplasmic reticulum membrane | 2.7.1.174 | A0A1G4M6M4_LACFM | -
CDP-diacylglycerol synthase (1-18:0, 2-16:1), ER membrane | H+ + phosphatidate (1-18:0, 2-16:1) + CTP <-> diphosphate + CDP-diacylglycerol (1-18:0, 2-16:1) | endoplasmic reticulum membrane | 2.7.7.41 | A0A1G4MCN9_LACFM | -
PI synthase (1-18:0, 2-16:1), ER membrane | CDP-diacylglycerol (1-18:0, 2-16:1) + myo-inositol -> H+ + CMP + 1-phosphatidyl-1D-myo-inositol (1-18:0, 2-16:1) | endoplasmic reticulum membrane | 2.7.8.11 | A0A1G4MBA6_LACFM | -
ethanolaminephosphotransferase (1-18:0, 2-16:1), ER membrane | diglyceride (1-18:0, 2-16:1) + CDP-ethanolamine -> H+ + CMP + phosphatidylethanolamine (1-18:0, 2-16:1) | endoplasmic reticulum membrane | 2.7.8.1, 2.7.8.2 | A0A1G4MF80_LACFM | -
PE methyltransferase (1-18:0, 2-16:1), ER membrane | S-adenosyl-L-methionine + phosphatidylethanolamine (1-18:0, 2-16:1) -> H+ + S-adenosyl-L-homocysteine + phosphatidyl-N-methylethanolamine (1-18:0, 2-16:1) | endoplasmic reticulum membrane | 2.1.1.17, 2.1.1.71 | A0A1G4MAN0_LACFM or A0A1G4M739_LACFM | -
phosphatidyl-N-methylethanolamine methyltransferase (1-18:0, 2-16:1), ER membrane | S-adenosyl-L-methionine + phosphatidyl-N-methylethanolamine (1-18:0, 2-16:1) -> H+ + S-adenosyl-L-homocysteine + phosphatidyl-N,N-dimethylethanolamine (1-18:0, 2-16:1) | endoplasmic reticulum membrane | 2.1.1.17, 2.1.1.71 | A0A1G4M739_LACFM | -
phosphatidyl-N,N-dimethylethanolamine methyltransferase (1-18:0, 2-16:1), ER membrane | S-adenosyl-L-methionine + phosphatidyl-N,N-dimethylethanolamine (1-18:0, 2-16:1) -> H+ + S-adenosyl-L-homocysteine + phosphatidylcholine (1-18:0, 2-16:1) | endoplasmic reticulum membrane | 2.1.1.17, 2.1.1.71 | A0A1G4M739_LACFM | -
PC phospholipase B (1-18:0, 2-16:1), ER membrane | H2O + phosphatidylcholine (1-18:0, 2-16:1) -> H+ + palmitoleate + 1-acylglycerophosphocholine (18:0) | endoplasmic reticulum membrane | 3.1.1.5 | A0A1G4M6D8_LACFM | -
LPC phospholipase B (18:0), ER membrane | H2O + 1-acylglycerophosphocholine (18:0) -> H+ + stearate + sn-glycero-3-phosphocholine | endoplasmic reticulum membrane | 3.1.1.5 | A0A1G4M6D8_LACFM | -
cholinephosphotransferase (1-18:0, 2-16:1), ER membrane | diglyceride (1-18:0, 2-16:1) + CDP-choline -> H+ + CMP + phosphatidylcholine (1-18:0, 2-16:1) | endoplasmic reticulum membrane | 2.7.8.1, 2.7.8.2 | A0A1G4MF80_LACFM | -
1-acyl-sn-glycerol-3-phosphate acyltransferase (1-18:0, 2-18:1), ER membrane | oleoyl-CoA + 1-acyl-sn-glycerol 3-phosphate (18:0) -> CoA + phosphatidate (1-18:0, 2-18:1) | endoplasmic reticulum membrane | 2.3.1.23, 2.3.1.51 | A0A1G4MD39_LACFM or A0A1G4MA38_LACFM | -
PA phosphatase (1-18:0, 2-18:1), ER membrane | H2O + phosphatidate (1-18:0, 2-18:1) -> phosphate + diglyceride (1-18:0, 2-18:1) | endoplasmic reticulum membrane | 3.1.3.4 | A0A1G4MDL3_LACFM | -
DAG kinase (1-18:0, 2-18:1), ER membrane | diglyceride (1-18:0, 2-18:1) + CTP -> H+ + phosphatidate (1-18:0, 2-18:1) + CDP | endoplasmic reticulum membrane | 2.7.1.174 | A0A1G4M6M4_LACFM | -
CDP-diacylglycerol synthase (1-18:0, 2-18:1), ER membrane | H+ + phosphatidate (1-18:0, 2-18:1) + CTP <-> diphosphate + CDP-diacylglycerol (1-18:0, 2-18:1) | endoplasmic reticulum membrane | 2.7.7.41 | A0A1G4MCN9_LACFM | -
PI synthase (1-18:0, 2-18:1), ER membrane | CDP-diacylglycerol (1-18:0, 2-18:1) + myo-inositol -> H+ + CMP + 1-phosphatidyl-1D-myo-inositol (1-18:0, 2-18:1) | endoplasmic reticulum membrane | 2.7.8.11 | A0A1G4MBA6_LACFM | -
ethanolaminephosphotransferase (1-18:0, 2-18:1), ER membrane | diglyceride (1-18:0, 2-18:1) + CDP-ethanolamine -> H+ + CMP + phosphatidylethanolamine (1-18:0, 2-18:1) | endoplasmic reticulum membrane | 2.7.8.1, 2.7.8.2 | A0A1G4MF80_LACFM | -
PE methyltransferase (1-18:0, 2-18:1), ER membrane | S-adenosyl-L-methionine + phosphatidylethanolamine (1-18:0, 2-18:1) -> H+ + S-adenosyl-L-homocysteine + phosphatidyl-N-methylethanolamine (1-18:0, 2-18:1) | endoplasmic reticulum membrane | 2.1.1.17, 2.1.1.71 | A0A1G4MAN0_LACFM or A0A1G4M739_LACFM | -
phosphatidyl-N-methylethanolamine methyltransferase (1-18:0, 2-18:1), ER membrane | S-adenosyl-L-methionine + phosphatidyl-N-methylethanolamine (1-18:0, 2-18:1) -> H+ + S-adenosyl-L-homocysteine + phosphatidyl-N,N-dimethylethanolamine (1-18:0, 2-18:1) | endoplasmic reticulum membrane | 2.1.1.17, 2.1.1.71 | A0A1G4M739_LACFM | -
phosphatidyl-N,N-dimethylethanolamine methyltransferase (1-18:0, 2-18:1), ER membrane | S-adenosyl-L-methionine + phosphatidyl-N,N-dimethylethanolamine (1-18:0, 2-18:1) -> H+ + S-adenosyl-L-homocysteine + phosphatidylcholine (1-18:0, 2-18:1) | endoplasmic reticulum membrane | 2.1.1.17, 2.1.1.71 | A0A1G4M739_LACFM | -
PC phospholipase B (1-18:0, 2-18:1), ER membrane | H2O + phosphatidylcholine (1-18:0, 2-18:1) -> H+ + oleate + 1-acylglycerophosphocholine (18:0) | endoplasmic reticulum membrane | 3.1.1.5 | A0A1G4M6D8_LACFM | -
cholinephosphotransferase (1-18:0, 2-18:1), ER membrane | diglyceride (1-18:0, 2-18:1) + CDP-choline -> H+ + CMP + phosphatidylcholine (1-18:0, 2-18:1) | endoplasmic reticulum membrane | 2.7.8.1, 2.7.8.2 | A0A1G4MF80_LACFM | -
glycerol-3-phosphate acyltransferase (18:1), ER membrane | oleoyl-CoA + glycerol 3-phosphate -> CoA + 1-acyl-sn-glycerol 3-phosphate (18:1) | endoplasmic reticulum membrane | 2.3.1.15, 2.3.1.42 | A0A1G4MEG2_LACFM or A0A1G4MAX2_LACFM | -
1-acyl-sn-glycerol-3-phosphate acyltransferase (1-18:1, 2-16:1), ER membrane | palmitoleoyl-CoA(4-) + 1-acyl-sn-glycerol 3-phosphate (18:1) -> CoA + phosphatidate (1-18:1, 2-16:1) | endoplasmic reticulum membrane | 2.3.1.23, 2.3.1.51 | A0A1G4MA38_LACFM | -
PA phosphatase (1-18:1, 2-16:1), ER membrane | H2O + phosphatidate (1-18:1, 2-16:1) -> phosphate + diglyceride (1-18:1, 2-16:1) | endoplasmic reticulum membrane | 3.1.3.4 | A0A1G4MDL3_LACFM | -
DAG kinase (1-18:1, 2-16:1), ER membrane | diglyceride (1-18:1, 2-16:1) + CTP -> H+ + phosphatidate (1-18:1, 2-16:1) + CDP | endoplasmic reticulum membrane | 2.7.1.174 | A0A1G4M6M4_LACFM | -
CDP-diacylglycerol synthase (1-18:1, 2-16:1), ER membrane | H+ + phosphatidate (1-18:1, 2-16:1) + CTP <-> diphosphate + CDP-diacylglycerol (1-18:1, 2-16:1) | endoplasmic reticulum membrane | 2.7.7.41 | A0A1G4MCN9_LACFM | -
PI synthase (1-18:1, 2-16:1), ER membrane | CDP-diacylglycerol (1-18:1, 2-16:1) + myo-inositol -> H+ + CMP + 1-phosphatidyl-1D-myo-inositol (1-18:1, 2-16:1) | endoplasmic reticulum membrane | 2.7.8.11 | A0A1G4MBA6_LACFM | -
ethanolaminephosphotransferase (1-18:1, 2-16:1), ER membrane | diglyceride (1-18:1, 2-16:1) + CDP-ethanolamine -> H+ + CMP + phosphatidylethanolamine (1-18:1, 2-16:1) | endoplasmic reticulum membrane | 2.7.8.1, 2.7.8.2 | A0A1G4MF80_LACFM | -
PE methyltransferase (1-18:1, 2-16:1), ER membrane | S-adenosyl-L-methionine + phosphatidylethanolamine (1-18:1, 2-16:1) -> H+ + S-adenosyl-L-homocysteine + phosphatidyl-N-methylethanolamine (1-18:1, 2-16:1) | endoplasmic reticulum membrane | 2.1.1.17, 2.1.1.71 | A0A1G4MAN0_LACFM or A0A1G4M739_LACFM | -
phosphatidyl-N-methylethanolamine methyltransferase (1-18:1, 2-16:1), ER membrane | S-adenosyl-L-methionine + phosphatidyl-N-methylethanolamine (1-18:1, 2-16:1) -> H+ + S-adenosyl-L-homocysteine + phosphatidyl-N,N-dimethylethanolamine (1-18:1, 2-16:1) | endoplasmic reticulum membrane | 2.1.1.17, 2.1.1.71 | A0A1G4M739_LACFM | -
phosphatidyl-N,N-dimethylethanolamine methyltransferase (1-18:1, 2-16:1), ER membrane | S-adenosyl-L-methionine + phosphatidyl-N,N-dimethylethanolamine (1-18:1, 2-16:1) -> H+ + S-adenosyl-L-homocysteine + phosphatidylcholine (1-18:1, 2-16:1) | endoplasmic reticulum membrane | 2.1.1.17, 2.1.1.71 | A0A1G4M739_LACFM | -
PC phospholipase B (1-18:1, 2-16:1), ER membrane | H2O + phosphatidylcholine (1-18:1, 2-16:1) -> H+ + palmitoleate + 1-acylglycerophosphocholine (18:1) | endoplasmic reticulum membrane | 3.1.1.5 | A0A1G4M6D8_LACFM | -
LPC phospholipase B (18:1), ER membrane | H2O + 1-acylglycerophosphocholine (18:1) -> H+ + oleate + sn-glycero-3-phosphocholine | endoplasmic reticulum membrane | 3.1.1.5 | A0A1G4M6D8_LACFM | -
cholinephosphotransferase (1-18:1, 2-16:1), ER membrane | diglyceride (1-18:1, 2-16:1) + CDP-choline -> H+ + CMP + phosphatidylcholine (1-18:1, 2-16:1) | endoplasmic reticulum membrane | 2.7.8.1, 2.7.8.2 | A0A1G4MF80_LACFM | -
1-acyl-sn-glycerol-3-phosphate acyltransferase (1-18:1, 2-18:1), ER membrane | oleoyl-CoA + 1-acyl-sn-glycerol 3-phosphate (18:1) -> CoA + phosphatidate (1-18:1, 2-18:1) | endoplasmic reticulum membrane | 2.3.1.23, 2.3.1.51 | A0A1G4MD39_LACFM or A0A1G4MA38_LACFM | -
PA phosphatase (1-18:1, 2-18:1), ER membrane | H2O + phosphatidate (1-18:1, 2-18:1) -> phosphate + diglyceride (1-18:1, 2-18:1) | endoplasmic reticulum membrane | 3.1.3.4 | A0A1G4MDL3_LACFM | -
DAG kinase (1-18:1, 2-18:1), ER membrane | diglyceride (1-18:1, 2-18:1) + CTP -> H+ + phosphatidate (1-18:1, 2-18:1) + CDP | endoplasmic reticulum membrane | 2.7.1.174 | A0A1G4M6M4_LACFM | -
CDP-diacylglycerol synthase (1-18:1, 2-18:1), ER membrane | H+ + phosphatidate (1-18:1, 2-18:1) + CTP <-> diphosphate + CDP-diacylglycerol (1-18:1, 2-18:1) | endoplasmic reticulum membrane | 2.7.7.41 | A0A1G4MCN9_LACFM | -
PI synthase (1-18:1, 2-18:1), ER membrane | CDP-diacylglycerol (1-18:1, 2-18:1) + myo-inositol -> H+ + CMP + 1-phosphatidyl-1D-myo-inositol (1-18:1, 2-18:1) | endoplasmic reticulum membrane | 2.7.8.11 | A0A1G4MBA6_LACFM | -
ethanolaminephosphotransferase (1-18:1, 2-18:1), ER membrane | diglyceride (1-18:1, 2-18:1) + CDP-ethanolamine -> H+ + CMP + phosphatidylethanolamine (1-18:1, 2-18:1) | endoplasmic reticulum membrane | 2.7.8.1, 2.7.8.2 | A0A1G4MF80_LACFM | -
PE methyltransferase (1-18:1, 2-18:1), ER membrane | S-adenosyl-L-methionine + phosphatidylethanolamine (1-18:1, 2-18:1) -> H+ + S-adenosyl-L-homocysteine + phosphatidyl-N-methylethanolamine (1-18:1, 2-18:1) | endoplasmic reticulum membrane | 2.1.1.17, 2.1.1.71 | A0A1G4MAN0_LACFM or A0A1G4M739_LACFM | -
phosphatidyl-N-methylethanolamine methyltransferase (1-18:1, 2-18:1), ER membrane | S-adenosyl-L-methionine + phosphatidyl-N-methylethanolamine (1-18:1, 2-18:1) -> H+ + S-adenosyl-L-homocysteine + phosphatidyl-N,N-dimethylethanolamine (1-18:1, 2-18:1) | endoplasmic reticulum membrane | 2.1.1.17, 2.1.1.71 | A0A1G4M739_LACFM | -
phosphatidyl-N,N-dimethylethanolamine methyltransferase (1-18:1, 2-18:1), ER membrane | S-adenosyl-L-methionine + phosphatidyl-N,N-dimethylethanolamine (1-18:1, 2-18:1) -> H+ + S-adenosyl-L-homocysteine + phosphatidylcholine (1-18:1, 2-18:1) | endoplasmic reticulum membrane | 2.1.1.17, 2.1.1.71 | A0A1G4M739_LACFM | -
PC phospholipase B (1-18:1, 2-18:1), ER membrane | H2O + phosphatidylcholine (1-18:1, 2-18:1) -> H+ + oleate + 1-acylglycerophosphocholine (18:1) | endoplasmic reticulum membrane | 3.1.1.5 | A0A1G4M6D8_LACFM | -
cholinephosphotransferase (1-18:1, 2-18:1), ER membrane | diglyceride (1-18:1, 2-18:1) + CDP-choline -> H+ + CMP + phosphatidylcholine (1-18:1, 2-18:1) | endoplasmic reticulum membrane | 2.7.8.1, 2.7.8.2 | A0A1G4MF80_LACFM | -
dihydroxyacetone phosphate acyltransferase (16:0), ER membrane | palmitoyl-CoA + dihydroxyacetone phosphate -> CoA + acylglycerone phosphate (16:0) | endoplasmic reticulum membrane | 2.3.1.15, 2.3.1.42 | A0A1G4MEG2_LACFM or A0A1G4MAX2_LACFM | -
dihydroxyacetone phosphate acyltransferase (16:1), ER membrane | palmitoleoyl-CoA(4-) + dihydroxyacetone phosphate -> CoA + acylglycerone phosphate (16:1) | endoplasmic reticulum membrane | 2.3.1.15, 2.3.1.42 | A0A1G4MEG2_LACFM or A0A1G4MAX2_LACFM | -
dihydroxyacetone phosphate acyltransferase (18:0), ER membrane | stearoyl-CoA + dihydroxyacetone phosphate -> CoA + acylglycerone phosphate (18:0) | endoplasmic reticulum membrane | 2.3.1.15, 2.3.1.42 | A0A1G4MEG2_LACFM or A0A1G4MAX2_LACFM | -
dihydroxyacetone phosphate acyltransferase (18:1), ER membrane | oleoyl-CoA + dihydroxyacetone phosphate -> CoA + acylglycerone phosphate (18:1) | endoplasmic reticulum membrane | 2.3.1.15, 2.3.1.42 | A0A1G4MEG2_LACFM or A0A1G4MAX2_LACFM | -
glycerol-3-phosphate acyltransferase (16:0), lipid particle | glycerol 3-phosphate + palmitoyl-CoA -> CoA + 1-acyl-sn-glycerol 3-phosphate (16:0) | lipid particle | 2.3.1.15, 2.3.1.42 | A0A1G4MEG2_LACFM or A0A1G4MAX2_LACFM | -
1-acyl-sn-glycerol-3-phosphate acyltransferase (1-16:0, 2-18:1), lipid particle | oleoyl-CoA + 1-acyl-sn-glycerol 3-phosphate (16:0) -> CoA + phosphatidate (1-16:0, 2-18:1) | lipid particle | 2.3.1.51, 3.1.1.3 | A0A1G4MD39_LACFM or A0A1G4MEB2_LACFM | -
glycerol-3-phosphate acyltransferase (16:1), lipid particle | glycerol 3-phosphate + palmitoleoyl-CoA(4-) -> CoA + 1-acyl-sn-glycerol 3-phosphate (16:1) | lipid particle | 2.3.1.15, 2.3.1.42 | A0A1G4MEG2_LACFM or A0A1G4MAX2_LACFM | -
1-acyl-sn-glycerol-3-phosphate acyltransferase (1-16:1, 2-18:1), lipid particle | oleoyl-CoA + 1-acyl-sn-glycerol 3-phosphate (16:1) -> CoA + phosphatidate (1-16:1, 2-18:1) | lipid particle | 2.3.1.51, 3.1.1.3 | A0A1G4MD39_LACFM or A0A1G4MEB2_LACFM | -
glycerol-3-phosphate acyltransferase (18:0), lipid particle | glycerol 3-phosphate + stearoyl-CoA -> CoA + 1-acyl-sn-glycerol 3-phosphate (18:0) | lipid particle | 2.3.1.15, 2.3.1.42 | A0A1G4MEG2_LACFM or A0A1G4MAX2_LACFM | -
1-acyl-sn-glycerol-3-phosphate acyltransferase (1-18:0, 2-18:1), lipid particle | oleoyl-CoA + 1-acyl-sn-glycerol 3-phosphate (18:0) -> CoA + phosphatidate (1-18:0, 2-18:1) | lipid particle | 2.3.1.51, 3.1.1.3 | A0A1G4MD39_LACFM or A0A1G4MEB2_LACFM | -
glycerol-3-phosphate acyltransferase (18:1), lipid particle | glycerol 3-phosphate + oleoyl-CoA -> CoA + 1-acyl-sn-glycerol 3-phosphate (18:1) | lipid particle | 2.3.1.15, 2.3.1.42 | A0A1G4MEG2_LACFM or A0A1G4MAX2_LACFM | -
1-acyl-sn-glycerol-3-phosphate acyltransferase (1-18:1, 2-18:1), lipid particle | oleoyl-CoA + 1-acyl-sn-glycerol 3-phosphate (18:1) -> CoA + phosphatidate (1-18:1, 2-18:1) | lipid particle | 2.3.1.51, 3.1.1.3 | A0A1G4MD39_LACFM or A0A1G4MEB2_LACFM | -
dihydroxyacetone phosphate acyltransferase (16:0), lipid particle | dihydroxyacetone phosphate + palmitoyl-CoA -> CoA + acylglycerone phosphate (16:0) | lipid particle | 2.3.1.15, 2.3.1.42 | A0A1G4MEG2_LACFM or A0A1G4MAX2_LACFM | -
dihydroxyacetone phosphate acyltransferase (16:1), lipid particle | dihydroxyacetone phosphate + palmitoleoyl-CoA(4-) -> CoA + acylglycerone phosphate (16:1) | lipid particle | 2.3.1.15, 2.3.1.42 | A0A1G4MEG2_LACFM or A0A1G4MAX2_LACFM | -
dihydroxyacetone phosphate acyltransferase (18:0), lipid particle | dihydroxyacetone phosphate + stearoyl-CoA -> CoA + acylglycerone phosphate (18:0) | lipid particle | 2.3.1.15, 2.3.1.42 | A0A1G4MEG2_LACFM or A0A1G4MAX2_LACFM | -
dihydroxyacetone phosphate acyltransferase (18:1), lipid particle | dihydroxyacetone phosphate + oleoyl-CoA -> CoA + acylglycerone phosphate (18:1) | lipid particle | 2.3.1.15, 2.3.1.42 | A0A1G4MEG2_LACFM or A0A1G4MAX2_LACFM | -
CDP-diacylglycerol synthase (1-16:0, 2-16:1), mitochondrial membrane | phosphatidate (1-16:0, 2-16:1) + CTP + H+ <-> diphosphate + CDP-diacylglycerol (1-16:0, 2-16:1) | mitochondrial membrane | 2.7.7.41 | A0A1G4MCN9_LACFM | -
phosphatidylglycerolphosphate synthase (1-16:0, 2-16:1), mitochondrial membrane | CDP-diacylglycerol (1-16:0, 2-16:1) + glycerol 3-phosphate -> H+ + CMP + 3-(3-sn-phosphatidyl)-sn-glycerol 1-phosphate (1-16:0, 2-16:1) | mitochondrial membrane | 2.7.8.5 | A0A1G4MFL3_LACFM | -
PGP phosphatase (1-16:0, 2-16:1), mitochondrial membrane | 3-(3-sn-phosphatidyl)-sn-glycerol 1-phosphate (1-16:0, 2-16:1) + H2O -> phosphatidylglycerol (1-16:0, 2-16:1) + phosphate | mitochondrial membrane | 3.1.3.27 | A0A1G4MC33_LACFM | -
CL synthase (1-16:0, 2-16:1, 3-16:0, 4-16:1), mitochondrial membrane | CDP-diacylglycerol (1-16:0, 2-16:1) + phosphatidylglycerol (1-16:0, 2-16:1) -> H+ + CMP + cardiolipin (1-16:0, 2-16:1, 3-16:0, 4-16:1) | mitochondrial membrane | 2.7.8.41 | A0A1G4M7K2_LACFM | -
CL (1-16:0, 2-16:1, 3-16:0, 4-16:1) phospholipase (1-position), mitochondrial membrane | H2O + cardiolipin (1-16:0, 2-16:1, 3-16:0, 4-16:1) -> H+ + monolysocardiolipin (2-16:1, 3-16:0, 4-16:1) + palmitate | mitochondrial membrane | 3.5.1.- | A0A1G4MIU6_LACFM | -
MLCL (2-16:1, 3-16:0, 4-16:1):PC (1-16:0, 2-16:1) acyltransferase, mitochondrial membrane | monolysocardiolipin (2-16:1, 3-16:0, 4-16:1) + phosphatidylcholine (1-16:0, 2-16:1) <-> cardiolipin (1-16:1, 2-16:1, 3-16:0, 4-16:1) + 1-acylglycerophosphocholine (16:0) | mitochondrial membrane | 2.3.1.23 | A0A1G4MES9_LACFM | -
CL (1-16:1, 2-16:1, 3-16:0, 4-16:1) phospholipase (3-position), mitochondrial membrane | H2O + cardiolipin (1-16:1, 2-16:1, 3-16:0, 4-16:1) -> H+ + palmitate + monolysocardiolipin (1-16:1, 2-16:1, 4-16:1) | mitochondrial membrane | 3.5.1.- | A0A1G4MIU6_LACFM | -
MLCL (1-16:1, 2-16:1, 4-16:1):PC (1-16:0, 2-16:1) acyltransferase, mitochondrial membrane | monolysocardiolipin (1-16:1, 2-16:1, 4-16:1) + phosphatidylcholine (1-16:0, 2-16:1) <-> cardiolipin (1-16:1, 2-16:1, 3-16:1, 4-16:1) + 1-acylglycerophosphocholine (16:0) | mitochondrial membrane | 2.3.1.23 | A0A1G4MES9_LACFM | -
MLCL (2-16:1, 3-16:1, 4-16:1):PC (1-16:0, 2-16:1) acyltransferase, mitochondrial membrane | monolysocardiolipin (2-16:1, 3-16:1, 4-16:1) + phosphatidylcholine (1-16:0, 2-16:1) <-> cardiolipin (1-16:1, 2-16:1, 3-16:1, 4-16:1) + 1-acylglycerophosphocholine (16:0) | mitochondrial membrane | 2.3.1.23 | A0A1G4MES9_LACFM | -
MLCL (2-16:1, 3-16:1, 4-16:1):PC (1-16:1, 2-16:1) acyltransferase, mitochondrial membrane | monolysocardiolipin (2-16:1, 3-16:1, 4-16:1) + phosphatidylcholine (1-16:1, 2-16:1) <-> cardiolipin (1-16:1, 2-16:1, 3-16:1, 4-16:1) + 1-acylglycerophosphocholine (16:1) | mitochondrial membrane | 2.3.1.23 | A0A1G4MES9_LACFM | -
MLCL (2-16:1, 3-16:1, 4-16:1):PC (1-18:0, 2-16:1) acyltransferase, mitochondrial membrane | monolysocardiolipin (2-16:1, 3-16:1, 4-16:1) + phosphatidylcholine (1-18:0, 2-16:1) <-> cardiolipin (1-16:1, 2-16:1, 3-16:1, 4-16:1) + 1-acylglycerophosphocholine (18:0) | mitochondrial membrane | 2.3.1.23 | A0A1G4MES9_LACFM | -
MLCL (2-16:1, 3-16:1, 4-16:1):PC (1-18:1, 2-16:1) acyltransferase, mitochondrial membrane | monolysocardiolipin (2-16:1, 3-16:1, 4-16:1) + phosphatidylcholine (1-18:1, 2-16:1) <-> cardiolipin (1-16:1, 2-16:1, 3-16:1, 4-16:1) + 1-acylglycerophosphocholine (18:1) | mitochondrial membrane | 2.3.1.23 | A0A1G4MES9_LACFM | -
MLCL (1-16:1, 2-16:1, 4-16:1):PC (1-16:1, 2-16:1) acyltransferase, mitochondrial membrane | monolysocardiolipin (1-16:1, 2-16:1, 4-16:1) + phosphatidylcholine (1-16:1, 2-16:1) <-> cardiolipin (1-16:1, 2-16:1, 3-16:1, 4-16:1) + 1-acylglycerophosphocholine (16:1) | mitochondrial membrane | 2.3.1.23 | A0A1G4MES9_LACFM | -
MLCL (1-16:1, 2-16:1, 4-16:1):PC (1-18:0, 2-16:1) acyltransferase, mitochondrial membrane | monolysocardiolipin (1-16:1, 2-16:1, 4-16:1) + phosphatidylcholine (1-18:0, 2-16:1) <-> cardiolipin (1-16:1, 2-16:1, 3-16:1, 4-16:1) + 1-acylglycerophosphocholine (18:0) | mitochondrial membrane | 2.3.1.23 | A0A1G4MES9_LACFM | -
MLCL (1-16:1, 2-16:1, 4-16:1):PC (1-18:1, 2-16:1) acyltransferase, mitochondrial membrane | monolysocardiolipin (1-16:1, 2-16:1, 4-16:1) + phosphatidylcholine (1-18:1, 2-16:1) <-> cardiolipin (1-16:1, 2-16:1, 3-16:1, 4-16:1) + 1-acylglycerophosphocholine (18:1) | mitochondrial membrane | 2.3.1.23 | A0A1G4MES9_LACFM | -
MLCL (2-16:1, 3-16:0, 4-16:1):PC (1-18:1, 2-16:1) acyltransferase, mitochondrial membrane | monolysocardiolipin (2-16:1, 3-16:0, 4-16:1) + phosphatidylcholine (1-18:1, 2-16:1) <-> cardiolipin (1-16:1, 2-16:1, 3-16:0, 4-16:1) + 1-acylglycerophosphocholine (18:1) | mitochondrial membrane | 2.3.1.23 | A0A1G4MES9_LACFM | -
MLCL (2-16:1, 3-16:0, 4-16:1):PC (1-16:1, 2-16:1) acyltransferase, mitochondrial membrane | monolysocardiolipin (2-16:1, 3-16:0, 4-16:1) + phosphatidylcholine (1-16:1, 2-16:1) <-> cardiolipin (1-16:1, 2-16:1, 3-16:0, 4-16:1) + 1-acylglycerophosphocholine (16:1) | mitochondrial membrane | 2.3.1.23 | A0A1G4MES9_LACFM | -
MLCL (2-16:1, 3-16:0, 4-16:1):PC (1-18:0, 2-16:1) acyltransferase, mitochondrial membrane | monolysocardiolipin (2-16:1, 3-16:0, 4-16:1) + phosphatidylcholine (1-18:0, 2-16:1) <-> cardiolipin (1-16:1, 2-16:1, 3-16:0, 4-16:1) + 1-acylglycerophosphocholine (18:0) | mitochondrial membrane | 2.3.1.23 | A0A1G4MES9_LACFM | -
MLCL (2-16:1, 3-16:0, 4-16:1):PC (1-18:0, 2-18:1) acyltransferase, mitochondrial membrane | monolysocardiolipin (2-16:1, 3-16:0, 4-16:1) + phosphatidylcholine (1-18:0, 2-18:1) <-> cardiolipin (1-18:1, 2-16:1, 3-16:0, 4-16:1) + 1-acylglycerophosphocholine (18:0) | mitochondrial membrane | 2.3.1.23 | A0A1G4MES9_LACFM | -
CL (1-18:1, 2-16:1, 3-16:0, 4-16:1) phospholipase (3-position), mitochondrial membrane | H2O + cardiolipin (1-18:1, 2-16:1, 3-16:0, 4-16:1) -> H+ + palmitate + monolysocardiolipin (1-18:1, 2-16:1, 4-16:1) | mitochondrial membrane | 3.5.1.- | A0A1G4MIU6_LACFM | -
MLCL (1-18:1, 2-16:1, 4-16:1):PC (1-16:0, 2-16:1) acyltransferase, mitochondrial membrane | monolysocardiolipin (1-18:1, 2-16:1, 4-16:1) + phosphatidylcholine (1-16:0, 2-16:1) <-> cardiolipin (1-18:1, 2-16:1, 3-16:1, 4-16:1) + 1-acylglycerophosphocholine (16:0) | mitochondrial membrane | 2.3.1.23 | A0A1G4MES9_LACFM | -
MLCL (2-16:1, 3-16:1, 4-16:1):PC (1-16:0, 2-18:1) acyltransferase, mitochondrial membrane | monolysocardiolipin (2-16:1, 3-16:1, 4-16:1) + phosphatidylcholine (1-16:0, 2-18:1) <-> cardiolipin (1-18:1, 2-16:1, 3-16:1, 4-16:1) + 1-acylglycerophosphocholine (16:0) | mitochondrial membrane | 2.3.1.23 | A0A1G4MES9_LACFM | -
MLCL (2-16:1, 3-16:1, 4-16:1):PC (1-16:1, 2-18:1) acyltransferase, mitochondrial membrane | monolysocardiolipin (2-16:1, 3-16:1, 4-16:1) + phosphatidylcholine (1-16:1, 2-18:1) <-> cardiolipin (1-18:1, 2-16:1, 3-16:1, 4-16:1) + 1-acylglycerophosphocholine (16:1) | mitochondrial membrane | 2.3.1.23 | A0A1G4MES9_LACFM | -
MLCL (2-16:1, 3-16:1, 4-16:1):PC (1-18:0, 2-18:1) acyltransferase, mitochondrial membrane | monolysocardiolipin (2-16:1, 3-16:1, 4-16:1) + phosphatidylcholine (1-18:0, 2-18:1) <-> cardiolipin (1-18:1, 2-16:1, 3-16:1, 4-16:1) + 1-acylglycerophosphocholine (18:0) | mitochondrial membrane | 2.3.1.23 | A0A1G4MES9_LACFM | -
MLCL (2-16:1, 3-16:1, 4-16:1):PC (1-18:1, 2-18:1) acyltransferase, mitochondrial membrane | monolysocardiolipin (2-16:1, 3-16:1, 4-16:1) + phosphatidylcholine (1-18:1, 2-18:1) <-> cardiolipin (1-18:1, 2-16:1, 3-16:1, 4-16:1) + 1-acylglycerophosphocholine (18:1) | mitochondrial membrane | 2.3.1.23 | A0A1G4MES9_LACFM | -
MLCL (1-18:1, 2-16:1, 4-16:1):PC (1-16:1, 2-16:1) acyltransferase, mitochondrial membrane | monolysocardiolipin (1-18:1, 2-16:1, 4-16:1) + phosphatidylcholine (1-16:1, 2-16:1) <-> cardiolipin (1-18:1, 2-16:1, 3-16:1, 4-16:1) + 1-acylglycerophosphocholine (16:1) | mitochondrial membrane | 2.3.1.23 | A0A1G4MES9_LACFM | -
MLCL (1-18:1, 2-16:1, 4-16:1):PC (1-18:0, 2-16:1) acyltransferase, mitochondrial membrane | monolysocardiolipin (1-18:1, 2-16:1, 4-16:1) + phosphatidylcholine (1-18:0, 2-16:1) <-> cardiolipin (1-18:1, 2-16:1, 3-16:1, 4-16:1) + 1-acylglycerophosphocholine (18:0) | mitochondrial membrane | 2.3.1.23 | A0A1G4MES9_LACFM | -
MLCL (1-18:1, 2-16:1, 4-16:1):PC (1-18:1, 2-16:1) acyltransferase, mitochondrial membrane | monolysocardiolipin (1-18:1, 2-16:1, 4-16:1) + phosphatidylcholine (1-18:1, 2-16:1) <-> cardiolipin (1-18:1, 2-16:1, 3-16:1, 4-16:1) + 1-acylglycerophosphocholine (18:1) | mitochondrial membrane | 2.3.1.23 | A0A1G4MES9_LACFM | -

Subsystem: Glycerophospholipid metabolism